# Lysine biosynthesis - Svornostia abyssi
KEGG pathway pbaj00300
Organism: Svornostia abyssi (Prokaryotes > Bacteria > Actinomycetota > Svornostia)
Genes are placed on KEGG's reference pathway by orthology. The organism may not use every step.
Class: Metabolism > Amino acid metabolism

Lysine biosynthesis, succinyl-DAP pathway, aspartate => lysine (module M00016, complete in this genome):
1. L-Aspartate => 4-Phospho-L-aspartate. ATP + L-Aspartate <=> ADP + 4-Phospho-L-aspartate (R00480, EC 2.7.2.4). Catalysed by aspartate kinase: LRS13_09710.
2. 4-Phospho-L-aspartate => L-Aspartate 4-semialdehyde. L-Aspartate 4-semialdehyde + Orthophosphate + NADP+ <=> 4-Phospho-L-aspartate + NADPH + H+ (R02291, EC 1.2.1.11). Catalysed by aspartate-semialdehyde dehydrogenase: LRS13_09720.
3. L-Aspartate 4-semialdehyde => (2S,4S)-4-Hydroxy-2,3,4,5-tetrahydrodipicolinate. L-Aspartate 4-semialdehyde + Pyruvate <=> (2S,4S)-4-Hydroxy-2,3,4,5-tetrahydrodipicolinate + H2O (R10147, EC 4.3.3.7). Catalysed by 4-hydroxy-tetrahydrodipicolinate synthase: dapA (LRS13_17460).
4. (2S,4S)-4-Hydroxy-2,3,4,5-tetrahydrodipicolinate => 2,3,4,5-Tetrahydrodipicolinate. 2,3,4,5-Tetrahydrodipicolinate + NAD+ + H2O <=> (2S,4S)-4-Hydroxy-2,3,4,5-tetrahydrodipicolinate + NADH + H+ (R04198, EC 1.17.1.8). Catalysed by 4-hydroxy-tetrahydrodipicolinate reductase: LRS13_17490. Alternatively: 2,3,4,5-Tetrahydrodipicolinate + NADP+ + H2O <=> (2S,4S)-4-Hydroxy-2,3,4,5-tetrahydrodipicolinate + NADPH + H+ (R04199, EC 1.17.1.8). Catalysed by 4-hydroxy-tetrahydrodipicolinate reductase: LRS13_17490.
5. 2,3,4,5-Tetrahydrodipicolinate => N-Succinyl-2-L-amino-6-oxoheptanedioate. Succinyl-CoA + 2,3,4,5-Tetrahydrodipicolinate + H2O <=> CoA + N-Succinyl-2-L-amino-6-oxoheptanedioate (R04365, EC 2.3.1.117). Catalysed by 2,3,4,5-tetrahydropyridine-2,6-dicarboxylate N-succinyltransferase: LRS13_17335.
6. N-Succinyl-2-L-amino-6-oxoheptanedioate <=> N-Succinyl-LL-2,6-diaminoheptanedioate. N-Succinyl-LL-2,6-diaminoheptanedioate + 2-Oxoglutarate <=> N-Succinyl-2-L-amino-6-oxoheptanedioate + L-Glutamate (R04475, EC 2.6.1.17). Catalysed by acetylornithine/N-succinyldiaminopimelate aminotransferase: LRS13_16165.
7. N-Succinyl-LL-2,6-diaminoheptanedioate => LL-2,6-Diaminoheptanedioate. N-Succinyl-LL-2,6-diaminoheptanedioate + H2O <=> Succinate + LL-2,6-Diaminoheptanedioate (R02734, EC 3.5.1.18). Catalysed by succinyl-diaminopimelate desuccinylase: LRS13_12140, dapE (LRS13_17325).
8. LL-2,6-Diaminoheptanedioate <=> meso-2,6-Diaminoheptanedioate (R02735, EC 5.1.1.7). Catalysed by diaminopimelate epimerase: dapF (LRS13_17340).
9. meso-2,6-Diaminoheptanedioate => L-Lysine. meso-2,6-Diaminoheptanedioate <=> L-Lysine + CO2 (R00451, EC 4.1.1.20). Catalysed by diaminopimelate decarboxylase: lysA (LRS13_21855).

Further reactions:
  2-Oxoadipate <=> L-2-Aminoadipate. L-2-Aminoadipate + 2-Oxoglutarate <=> 2-Oxoadipate + L-Glutamate (R01939, EC 2.6.1.39). Catalysed by 2-aminoadipate transaminase: LRS13_01335, LRS13_03820, LRS13_12830.
  2,3,4,5-Tetrahydrodipicolinate <=> LL-2,6-Diaminoheptanedioate. LL-2,6-Diaminoheptanedioate + 2-Oxoglutarate <=> 2,3,4,5-Tetrahydrodipicolinate + L-Glutamate + H2O (R07613, EC 2.6.1.83). Catalysed by LL-diaminopimelate aminotransferase: LRS13_17330.
  meso-2,6-Diaminoheptanedioate => UDP-N-acetylmuramoyl-L-alanyl-gamma-D-glutamyl-meso-2,6-diaminopimelate. ATP + UDP-N-acetylmuramoyl-L-alanyl-D-glutamate + meso-2,6-Diaminoheptanedioate <=> ADP + Orthophosphate + UDP-N-acetylmuramoyl-L-alanyl-gamma-D-glutamyl-meso-2,6-diaminopimelate (R02788, EC 6.3.2.13). Catalysed by UDP-N-acetylmuramoyl-L-alanyl-D-glutamate--2,6-diaminopimelate ligase: LRS13_15050.
  UDP-N-acetylmuramoyl-L-alanyl-gamma-D-glutamyl-meso-2,6-diaminopimelate => UDP-N-acetylmuramoyl-L-alanyl-D-glutamyl-6-carboxy-L-lysyl-D-alanyl-D-alanine. ATP + UDP-N-acetylmuramoyl-L-alanyl-gamma-D-glutamyl-meso-2,6-diaminopimelate + D-Alanyl-D-alanine <=> ADP + Orthophosphate + UDP-N-acetylmuramoyl-L-alanyl-D-glutamyl-6-carboxy-L-lysyl-D-alanyl-D-alanine (R04617, EC 6.3.2.10). Catalysed by UDP-N-acetylmuramoyl-tripeptide--D-alanyl-D-alanine ligase: murF (LRS13_15055).
  L-Homoserine <=> L-Aspartate 4-semialdehyde. L-Homoserine + NAD+ <=> L-Aspartate 4-semialdehyde + NADH + H+ (R01773, EC 1.1.1.3). Catalysed by homoserine dehydrogenase: LRS13_21845.
  L-Homoserine <=> L-Aspartate 4-semialdehyde. L-Homoserine + NADP+ <=> L-Aspartate 4-semialdehyde + NADPH + H+ (R01775, EC 1.1.1.3). Catalysed by homoserine dehydrogenase: LRS13_21845.

Compounds on the reference map, across all species:
Acetyl-CoA; 2-Oxoglutarate; L-Lysine; L-Aspartate; L-Homoserine; 2-Oxoadipate; L-Aspartate 4-semialdehyde; N6-(L-1,3-Dicarboxypropyl)-L-lysine; LL-2,6-Diaminoheptanedioate; meso-2,6-Diaminoheptanedioate; L-2-Aminoadipate; (R)-2-Hydroxybutane-1,2,4-tricarboxylate; 4-Phospho-L-aspartate; L-2-Amino-6-oxoheptanedioate; 2,3,4,5-Tetrahydrodipicolinate; (Z)-But-1-ene-1,2,4-tricarboxylate; L-2-Aminoadipate 6-semialdehyde; N6-Acetyl-LL-2,6-diaminoheptanedioate; N-Succinyl-LL-2,6-diaminoheptanedioate; N-Succinyl-2-L-amino-6-oxoheptanedioate; UDP-N-acetylmuramoyl-L-alanyl-gamma-D-glutamyl-meso-2,6-diaminopimelate; UDP-N-acetylmuramoyl-L-alanyl-D-glutamyl-6-carboxy-L-lysyl-D-alanyl-D-alanine; alpha-Aminoadipoyl-S-acyl enzyme; N-Acetyl-L-2-amino-6-oxopimelate; L-2-Aminoadipate adenylate; Homoisocitrate; L-Pyrrolysine; LysW-gamma-L-alpha-aminoadipate; LysW-gamma-L-alpha-aminoadipyl 6-phosphate; LysW-gamma-L-alpha-aminoadipate 6-semialdehyde; LysW-gamma-L-lysine; (2S,4S)-4-Hydroxy-2,3,4,5-tetrahydrodipicolinate; (2R,3R)-3-Methylornithine; (2R,3R)-3-Methylornithinyl-N6-lysine; (2R,3R)-3-Methylglutamyl-5-semialdehyde-N6-lysine

Modules complete in this genome:
  Lysine biosynthesis, DAP aminotransferase pathway, aspartate => lysine (M00527)
  Lysine biosynthesis, succinyl-DAP pathway, aspartate => lysine (M00016)

Related pathways:
  Glycolysis / Gluconeogenesis; Citrate cycle (TCA cycle); Alanine, aspartate and glutamate metabolism; Glycine, serine and threonine metabolism; Lysine degradation; Peptidoglycan biosynthesis; Pyruvate metabolism
